A KEGG organism pathway
Organism: Pyrenophora teres (Eukaryotes > Fungi > Ascomycetes > Dothideomycetes)
Genes are placed on KEGG's reference pathway by orthology. The organism may not use every step.

## Genes
  PTT_08506: hypothetical protein [K02927]
  PTT_07252: hypothetical protein [K02977]
  PTT_19992: hypothetical protein [K03178; EC 6.2.1.45]
  PTT_19025: hypothetical protein [K10684; EC 6.2.1.45]
  PTT_16688: hypothetical protein [K10685; EC 6.2.1.45]
  PTT_15364: hypothetical protein [K10685; EC 6.2.1.45]
  PTT_10042: hypothetical protein [K10686; EC 6.2.1.64]
  PTT_09600: hypothetical protein [K10573; EC 2.3.2.23]
  PTT_10196: hypothetical protein [K06688; EC 2.3.2.23]
  PTT_07069: hypothetical protein [K06689; EC 2.3.2.23]
  PTT_19030: hypothetical protein [K06689; EC 2.3.2.23]
  PTT_18595: hypothetical protein [K10575; EC 2.3.2.23]
  PTT_09643: hypothetical protein [K04555; EC 2.3.2.23]
  PTT_09607: hypothetical protein [K10576; EC 2.3.2.23]
  PTT_17402: hypothetical protein [K10577]
  PTT_19408: hypothetical protein [K10578; EC 2.3.2.23]
  PTT_15646: hypothetical protein [K04554; EC 2.3.2.23]
  PTT_17800: hypothetical protein [K04649; EC 2.3.2.23]
  PTT_14980: hypothetical protein [K10579; EC 2.3.2.34]
  PTT_15583: hypothetical protein [K10580; EC 2.3.2.23]
  PTT_18749: hypothetical protein [K10581; EC 2.3.2.24]
  PTT_16965: hypothetical protein [K02207; EC 2.3.2.23]
  PTT_08946: hypothetical protein [K10583; EC 2.3.2.23]
  PTT_07968: hypothetical protein [K10688; EC 2.3.2.23, 2.3.2.25]
  PTT_14046: hypothetical protein [K10585; EC 2.3.2.23]
  PTT_09456: hypothetical protein [K10589; EC 2.3.2.26]
  PTT_10291: hypothetical protein [K10590; EC 2.3.2.26]
  PTT_11143: hypothetical protein [K10591; EC 2.3.2.26]
  PTT_06702: hypothetical protein [K10592; EC 2.3.2.26]
  PTT_07876: hypothetical protein [K10597; EC 2.3.2.27]
  PTT_18424: hypothetical protein [K09561; EC 2.3.2.27]
  PTT_08865: hypothetical protein [K10598; EC 5.2.1.8]
  PTT_15394: hypothetical protein [K10599; EC 2.3.2.27]
  PTT_09090: hypothetical protein [K04706; EC 2.3.2.-]
  PTT_19350: hypothetical protein [K10601; EC 2.3.2.27]
  PTT_16968: hypothetical protein [K03868; EC 2.3.2.32]
  PTT_04953: hypothetical protein [K03347]
  PTT_18813: hypothetical protein [K03094]
  PTT_01335: hypothetical protein [K03362]
  PTT_09911: hypothetical protein [K03362]
  PTT_08986: hypothetical protein [K03361]
  PTT_19062: hypothetical protein [K03361]
  PTT_20334: hypothetical protein [K10259]
  PTT_07802: hypothetical protein [K03360]
  PTT_16690: hypothetical protein [K03872]
  PTT_14841: hypothetical protein [K03869]
  PTT_12369: hypothetical protein [K10609]
  PTT_17772: hypothetical protein [K10610]
  PTT_12224: hypothetical protein [K10570]
  PTT_11719: hypothetical protein [K03358]
  PTT_04647: hypothetical protein [K03349]
  PTT_10501: hypothetical protein [K03363]
  PTT_07561: hypothetical protein [K03364]
  PTT_18242: hypothetical protein [K03348]
  PTT_08454: hypothetical protein [K03350]
  PTT_17150: hypothetical protein [K03351]
  PTT_09969: hypothetical protein [K03352]
  PTT_18122: hypothetical protein [K03353]
  PTT_11299: hypothetical protein [K03355]
  PTT_07216: hypothetical protein [K03357]

The pathway described above: Ubiquitin mediated proteolysis - Pyrenophora teres
KEGG pathway pte04120
Class: Genetic Information Processing > Folding, sorting and degradation

Protein ubiquitination plays an important role in eukaryotic cellular processes. It mainly functions as a signal for 26S proteasome dependent protein degradation. The addition of ubiquitin to proteins being degraded is performed by a reaction cascade consisting of three enzymes, named E1 (ubiquitin activating enzyme), E2 (ubiquitin conjugating enzyme), and E3 (ubiquitin ligase). Each E3 has specificity to its substrate, or proteins to be targeted by ubiquitination. Many E3s are discovered in eukaryotes and they are classified into four types: HECT type, U-box type, single RING-finger type, and multi-subunit RING-finger type. Multi-subunit RING-finger E3s are exemplified by cullin-Rbx E3s and APC/C. They consist of a RING-finger-containing subunit (RBX1 or RBX2) that functions to bind E2s, a scaffold-like cullin molecule, adaptor proteins, and a target recognizing subunit that binds substrates.

## Related pathways
  Proteasome
